Lipopolysaccharide biosynthesis - Capnocytophaga cynodegmi
KEGG pathway ccyn00540
Organism: Capnocytophaga cynodegmi (Prokaryotes > Bacteria > Bacteroidota > Capnocytophaga)
Derived from the reference map by orthology, which does not show that the pathway is active here.
Class: Metabolism > Glycan biosynthesis and metabolism

Lipopolysaccharide (LPS) is the major component of the outer membrane of Gram-negative bacteria consisting of three domains: a hydrophobic anchor called lipid A, a non-repeating core oligosaccharide (OS) and a repetitive glycan polymer called O-antigen or O-polysaccharide (O-PS). The enzymes for the biosynthesis of lipid A are well conserved among Gram-negative bacterial species. The core OS connecting lipid A with O-antigen is divided into inner and outer parts. Five core types, K-12 and R1-R4, are identified in Escherichia coli, with the common inner part composed of Kdo (ketodeoxyoctulosonic acid) and Hep (heptose) residues and the outer part made of various sugar residues. O-antigen is the most variable part used for serotyping of pathogenic Escherichia coli, where about 170 types are known. All three domains are involved in toxicity, pathogenicity, antimicrobial resistance and other activities.

KDO2-lipid A biosynthesis, Raetz pathway, LpxL-LpxM type (module M00060, partly present):
Step 1: UDP-N-acetyl-alpha-D-glucosamine => UDP-3-O-(3-hydroxytetradecanoyl)-N-acetylglucosamine. (3R)-3-Hydroxytetradecanoyl-[acyl-carrier protein] + UDP-N-acetyl-alpha-D-glucosamine <=> Acyl-carrier protein + UDP-3-O-(3-hydroxytetradecanoyl)-N-acetylglucosamine (R04567, EC 2.3.1.129). Catalysed by UDP-N-acetylglucosamine acyltransferase: CGC48_10475.
Step 2: UDP-3-O-(3-hydroxytetradecanoyl)-N-acetylglucosamine => UDP-3-O-(3-hydroxytetradecanoyl)-D-glucosamine. UDP-3-O-(3-hydroxytetradecanoyl)-N-acetylglucosamine + H2O <=> UDP-3-O-(3-hydroxytetradecanoyl)-D-glucosamine + Acetate (R04587, EC 3.5.1.108). Catalysed by UDP-3-O-[3-hydroxymyristoyl] N-acetylglucosamine deacetylase / 3-hydroxyacyl-[acyl-carrier-protein] dehydratase: CGC48_10470.
Step 3: UDP-3-O-(3-hydroxytetradecanoyl)-D-glucosamine => UDP-2,3-bis(3-hydroxytetradecanoyl)glucosamine. UDP-3-O-(3-hydroxytetradecanoyl)-D-glucosamine + (3R)-3-Hydroxytetradecanoyl-[acyl-carrier protein] <=> UDP-2,3-bis(3-hydroxytetradecanoyl)glucosamine + Acyl-carrier protein (R04550, EC 2.3.1.191). Catalysed by UDP-3-O-[3-hydroxymyristoyl] glucosamine N-acyltransferase: CGC48_11095, lpxD (CGC48_10465).
Step 4: UDP-2,3-bis(3-hydroxytetradecanoyl)glucosamine => Lipid X. UDP-2,3-bis(3-hydroxytetradecanoyl)glucosamine + H2O <=> UMP + Lipid X (R04549, EC 3.6.1.54). Catalysed by UDP-2,3-diacylglucosamine hydrolase: CGC48_06410.
Step 5: UDP-2,3-bis(3-hydroxytetradecanoyl)glucosamine + Lipid X => Lipid A disaccharide. UDP-2,3-bis(3-hydroxytetradecanoyl)glucosamine + Lipid X <=> UDP + Lipid A disaccharide (R04606, EC 2.4.1.182). Catalysed by lipid-A-disaccharide synthase: CGC48_11005.
Step 6: Lipid A disaccharide => 2,3,2'3'-Tetrakis(3-hydroxytetradecanoyl)-D-glucosaminyl-1,6-beta-D-glucosamine 1,4'-bisphosphate. ATP + Lipid A disaccharide <=> ADP + 2,3,2'3'-Tetrakis(3-hydroxytetradecanoyl)-D-glucosaminyl-1,6-beta-D-glucosamine 1,4'-bisphosphate (R04657, EC 2.7.1.130). Catalysed by tetraacyldisaccharide 4'-kinase: lpxK (CGC48_09940).
Step 7: 2,3,2'3'-Tetrakis(3-hydroxytetradecanoyl)-D-glucosaminyl-1,6-beta-D-glucosamine 1,4'-bisphosphate => 3-Deoxy-D-manno-octulosonyl-lipid IV(A). 2,3,2'3'-Tetrakis(3-hydroxytetradecanoyl)-D-glucosaminyl-1,6-beta-D-glucosamine 1,4'-bisphosphate + CMP-3-deoxy-D-manno-octulosonate <=> 3-Deoxy-D-manno-octulosonyl-lipid IV(A) + CMP (R04658, EC 2.4.99.12). Catalysed by 3-deoxy-D-manno-octulosonic-acid transferase: CGC48_04870.
Step 8: 3-Deoxy-D-manno-octulosonyl-lipid IV(A) => KDO2-lipid IVA. 3-Deoxy-D-manno-octulosonyl-lipid IV(A) + CMP-3-deoxy-D-manno-octulosonate <=> KDO2-lipid IVA + CMP (R05074, EC 2.4.99.13). Catalysed by 3-deoxy-D-manno-octulosonic-acid transferase: CGC48_04870.
Step 9: KDO2-lipid IVA => Lauroyl-KDO2-lipid IV(A). Dodecanoyl-[acyl-carrier protein] + KDO2-lipid IVA <=> Lauroyl-KDO2-lipid IV(A) + Acyl-carrier protein (R05146, EC 2.3.1.241). Catalysed by Kdo2-lipid IVA lauroyltransferase/acyltransferase: CGC48_10445.
Step 10: Lauroyl-KDO2-lipid IV(A) => KDO2-lipid A. Reaction R05075. No gene is listed for this step.

Further reactions:
  1-Dephospho-KDO2-lipid A => 1-PEtN-KDO2-lipid A. Phosphatidylethanolamine + 1-Dephospho-KDO2-lipid A <=> Diacylglycerol + 1-PEtN-KDO2-lipid A (R12202, EC 2.7.8.43). Catalysed by lipid A ethanolaminephosphotransferase: CGC48_05880.
  KDO2-lipid A => KDO2-lipid A 1-(2-aminoethyl diphosphate). Phosphatidylethanolamine + KDO2-lipid A <=> Diacylglycerol + KDO2-lipid A 1-(2-aminoethyl diphosphate) (R11555, EC 2.7.8.43). Catalysed by lipid A ethanolaminephosphotransferase: CGC48_05880.
  KDO2-lipid A 1-(2-aminoethyl diphosphate) => KDO2-lipid A 1,4'-bis(2-aminoethyl diphosphate). Phosphatidylethanolamine + KDO2-lipid A 1-(2-aminoethyl diphosphate) <=> Diacylglycerol + KDO2-lipid A 1,4'-bis(2-aminoethyl diphosphate) (R11557, EC 2.7.8.43). Catalysed by lipid A ethanolaminephosphotransferase: CGC48_05880.
  D-Arabinose 5-phosphate => 3-Deoxy-D-manno-octulosonate 8-phosphate. 3-Deoxy-D-manno-octulosonate 8-phosphate + Orthophosphate <=> Phosphoenolpyruvate + D-Arabinose 5-phosphate + H2O (R03254, EC 2.5.1.55). Catalysed by 2-dehydro-3-deoxyphosphooctonate aldolase (KDO 8-P synthase): CGC48_01380.
  3-Deoxy-D-manno-octulosonate 8-phosphate => 3-Deoxy-D-manno-octulosonate. 3-Deoxy-D-manno-octulosonate 8-phosphate + H2O <=> 3-Deoxy-D-manno-octulosonate + Orthophosphate (R03350, EC 3.1.3.45). Catalysed by 3-deoxy-D-manno-octulosonate 8-phosphate phosphatase (KDO 8-P phosphatase): CGC48_00400.
  3-Deoxy-D-manno-octulosonate => CMP-3-deoxy-D-manno-octulosonate. CTP + 3-Deoxy-D-manno-octulosonate <=> Diphosphate + CMP-3-deoxy-D-manno-octulosonate (R03351, EC 2.7.7.38). Catalysed by 3-deoxy-manno-octulosonate cytidylyltransferase (CMP-KDO synthetase): kdsB (CGC48_01430).
  Octadecanoyl-[acyl-carrier protein] + H. pylori KDO2-lipid IVA <=> Stearoyl-KDO2-lipid IVA + Acyl-carrier protein (R12193, EC 2.3.1.-). Catalysed by Kdo2-lipid IVA lauroyltransferase/acyltransferase: CGC48_10445.
  D-Arabinose 5-phosphate <=> D-Ribulose 5-phosphate (R01530, EC 5.3.1.13). Catalysed by arabinose-5-phosphate isomerase: CGC48_09625.
  3-Deoxy-D-manno-octulosonyl-lipid IV(A) + CMP-3-deoxy-D-manno-octulosonate <=> Di[3-deoxy-D-manno-octulosonyl]-lipid IV(A) + CMP (R06285, EC 2.4.99.13). Catalysed by 3-deoxy-D-manno-octulosonic-acid transferase: CGC48_04870.

Compounds on the reference map, across all species:
UDP-N-acetyl-alpha-D-glucosamine; D-Ribulose 5-phosphate; Acyl-carrier protein; D-Arabinose 5-phosphate; 3-Deoxy-D-manno-octulosonate; Octadecanoyl-[acyl-carrier protein]; CMP-3-deoxy-D-manno-octulosonate; 3-Deoxy-D-manno-octulosonate 8-phosphate; UDP-2,3-bis(3-hydroxytetradecanoyl)glucosamine; UDP-3-O-(3-hydroxytetradecanoyl)-N-acetylglucosamine; Lipid X; 2,3,2'3'-Tetrakis(3-hydroxytetradecanoyl)-D-glucosaminyl-1,6-beta-D-glucosamine 1,4'-bisphosphate; Lipid A disaccharide; Dodecanoyl-[acyl-carrier protein]; Sedoheptulose 7-phosphate; Tetradecanoyl-[acp]; UDP-3-O-(3-hydroxytetradecanoyl)-D-glucosamine; 3-Deoxy-D-manno-octulosonyl-lipid IV(A); KDO2-lipid IVA; KDO2-lipid A; Lauroyl-KDO2-lipid IV(A); ADP-D-glycero-beta-D-manno-heptose; ADP-L-glycero-beta-D-manno-heptose; D-glycero-beta-D-manno-Heptose 7-phosphate; D-glycero-beta-D-manno-Heptose 1-phosphate; D-glycero-beta-D-manno-Heptose 1,7-bisphosphate; 4-O-Phospho-alpha-Kdo-(2->6)-lipid IVA; D-glycero-alpha-D-manno-Heptose 7-phosphate; D-glycero-alpha-D-manno-Heptose 1,7-bisphosphate; D-glycero-alpha-D-manno-Heptose 1-phosphate; GDP-D-glycero-alpha-D-manno-heptose; Lipid IIA; alpha-Kdo-(2->4)-alpha-Kdo-(2->6)-[4-P-L-Ara4N]-lipid A; (9Z)-Hexadec-9-enoyl-KDO2-lipid IV(A); KDO2-lipid A 1-diphosphate; PEtN-KDO2-lipid A; KDO2-lipid A 1-(2-aminoethyl diphosphate); KDO2-lipid A 1,4'-bis(2-aminoethyl diphosphate); Lipid IVB; Deacyl-lipid IVB; Deacyl-lipid IVA; H. pylori KDO2-lipid A; Palmitoleoyl-myristoyl-KDO2-lipid A; 3'-O-Deacylated KDO2-lipid A; C16-KDO2-lipid A; 1-Dephospho-KDO2-lipid A; 1-PEtN-KDO2-lipid A; 1-PEtN-KDO-lipid A; 4'-Dephosphorylated 1-PEtN-KDO-lipid A; H. pylori KDO-lipid A; Stearoyl-KDO2-lipid IVA; Lipid IIB; (S)-2-Hydroxymyristate-modified lipid A; H. pylori KDO2-lipid IVA

Related pathways:
  Pentose phosphate pathway; Amino sugar and nucleotide sugar metabolism
